EMBL GEMs Paenibacillus massiliensis 2301065 DSM 16942: Transport, Outer Membrane
Organism: Paenibacillus massiliensis 2301065 DSM 16942
11 reactions and 2 genes.
The model file names no subsystems; reactions are grouped by the subsystem or pathway that their identifiers have in BiGG, VMH, KEGG or MetaCyc, so a group may be only a fragment of its pathway.

1. 3-methylbutanoic acid transport via diffusion (extracellular to periplasm)
   3-Methylbutanoic acid [extracellular space] <-> 3-Methylbutanoic acid [periplasm]
   Genes: WP_018888117.1

2. 3OXOADPt LPAREN ex RPAREN
   3-Oxoadipate [extracellular space] <-> 3-Oxoadipate [periplasm]

3. Butanol transport via diffusion (extracellular to periplasm)
   Butanol [extracellular space] <-> Butanol [periplasm]
   Genes: WP_018888117.1

4. Benzoate transport via diffusion (extracellular to periplasm)
   Benzoate [extracellular space] <-> Benzoate [periplasm]
   Genes: WP_018888117.1

5. Cromate transport via diffusion (extracellular to periplasm)
   Chromate [extracellular space] <-> Chromate [periplasm]
   Genes: WP_018888117.1

6. Fe(III)hydroxamine transport via ton system (extracellular)
   Fe(III)hydroxamate [extracellular space] + H+ [periplasm] -> H+ [cytosol] + Fe(III)hydroxamate [periplasm]

7. Fe-enterobactin transport via ton system (extracellular)
   Fe-enterobactin [extracellular space] + H+ [periplasm] -> H+ [cytosol] + Fe-enterobactin [periplasm]

8. Guanine transport via diffusion (extracellular to periplasm)
   Guanine [extracellular space] <-> Guanine [periplasm]
   Genes: WP_018888117.1

9. 4-hydroxyphenylacetate transport via diffusion (extracellular to periplasm)
   4-Hydroxyphenylacetate [extracellular space] <-> 4-Hydroxyphenylacetate [periplasm]
   Genes: WP_018884538.1

10. Oxalate:Formate antiporter (extracellular to periplasm)
   Oxalate [extracellular space] <-> Oxalate [periplasm]
   Genes: WP_018888117.1

11. Toluene  outer membrane porin transport
   Toluene [extracellular space] <-> Toluene [periplasm]
   Genes: WP_018888117.1

Genes: WP_018888117.1, WP_018884538.1